glucosinolate biosynthesis from pentahomomethionine in Hypericibacter adhaerens
Subsystem of Hypericibacter-adhaerens (paromita98/RECONSTRUCTION-OF-GENOME-SCALE-METABOLIC-MODEL), a genome-scale metabolic model of Hypericibacter adhaerens. It holds 7 reactions and 9 genes.

1. L-Cysteine hydrogen-sulfide-lyase (deaminating; pyruvate-forming), EC 4.4.1.1, 4.2.1.15
   H2O + L-Cysteine → H+ + Pyruvate + NH3 + H2S  (cytosol)
   Genes: NZ_CP042582_1_2001682_2000567 or NZ_CP042582_1_2053020_2051755 or NZ_CP042582_1_2345507_2344350 or NZ_CP042582_1_3045948_3047219 or NZ_CP042582_1_3414638_3413553 or NZ_CP042582_1_4412804_4411545 or NZ_CP042582_1_4787414_4786149 or NZ_CP042582_1_4916382_4915231

2. L-Cystine L-Cysteine-lyase (deaminating), EC 4.4.1.1, 4.2.1.15
   H2O + L-Cystine ⇌ Pyruvate + NH3 + Thiocysteine  (cytosol)
   Genes: NZ_CP042582_1_2001682_2000567 or NZ_CP042582_1_2053020_2051755 or NZ_CP042582_1_2345507_2344350 or NZ_CP042582_1_3045948_3047219 or NZ_CP042582_1_3414638_3413553 or NZ_CP042582_1_4412804_4411545 or NZ_CP042582_1_4787414_4786149 or NZ_CP042582_1_4916382_4915231

3. Cystathionine L-homocysteine-lyase (deaminating), EC 4.4.1.13, 4.4.1.6, 4.4.1.8
   H2O + Cystathionine → Pyruvate + NH3 + Homocysteine  (cytosol)
   Genes: NZ_CP042582_1_2762627_2763820

4. Selenocystathionine L-homocysteine-lyase (deaminating), EC 4.4.1.13, 4.4.1.6, 4.4.1.8
   H2O + Selenocystathionine → Pyruvate + NH3 + Selenohomocysteine  (cytosol)
   Genes: NZ_CP042582_1_2762627_2763820

5. S-Alkyl-L-cysteine alkylthiol-lyase (deaminating), EC 4.4.1.13, 4.4.1.6, 4.4.1.8
   H2O + H+ + S-Alkyl-L-cysteine → Pyruvate + NH3 + Alkyl thiol  (cytosol)
   Genes: NZ_CP042582_1_2762627_2763820

6. RS-CH2-CH(NH3+)COO- thiol-lyase (deaminating), EC 4.4.1.13, 4.4.1.6, 4.4.1.8
   H2O + H+ + S-Aryl-L-cysteine → Pyruvate + NH3 + RSH  (cytosol)
   Genes: NZ_CP042582_1_2762627_2763820

7. L-cystathionine L-homocysteine-lyase (deaminating; pyruvate-forming), EC 4.4.1.13, 4.4.1.6, 4.4.1.8
   H2O + (2R)-2-azaniumyl-4-{[(2R)-2-azaniumyl-2-carboxylatoethyl]sulfanyl}butanoate → Pyruvate + NH3 + Homocysteine  (cytosol)
   Genes: NZ_CP042582_1_2762627_2763820

Genes: NZ_CP042582_1_2001682_2000567, NZ_CP042582_1_2053020_2051755, NZ_CP042582_1_2345507_2344350, NZ_CP042582_1_3045948_3047219, NZ_CP042582_1_3414638_3413553, NZ_CP042582_1_4412804_4411545, NZ_CP042582_1_4787414_4786149, NZ_CP042582_1_4916382_4915231, NZ_CP042582_1_2762627_2763820